A KEGG organism pathway
Organism: Phascolarctos cinereus (koala) (Eukaryotes > Animals > Mammals > other Metatheria)
Derived from the reference map by orthology, which does not show that the pathway is active here.

Genes
* AMPD2 (110218222): AMP deaminase 2 isoform X1 [K01490; EC 3.5.4.6]
* AMPD3 (110218942): AMP deaminase 3 isoform X1 [K01490; EC 3.5.4.6]
* AMPD1 (110219168): AMP deaminase 1 [K01490; EC 3.5.4.6]
* ATP1A2 (110203112): sodium/potassium-transporting ATPase subunit alpha-2 [K01539; EC 7.2.2.13]
* 110203115: sodium\/potassium-transporting ATPase subunit alpha-2-like isoform X1 [K01539; EC 7.2.2.13]
* ATP1A1 (110219354): sodium/potassium-transporting ATPase subunit alpha-1 [K01539; EC 7.2.2.13]
* ATP1A3 (110220180): LOW QUALITY PROTEIN: sodium/potassium-transporting ATPase subunit alpha-3 [K01539; EC 7.2.2.13]
* ATP1B2 (110194460): sodium/potassium-transporting ATPase subunit beta-2 [K01540]
* ATP1B3 (110197228): sodium/potassium-transporting ATPase subunit beta-3 [K01540]
* ATP1B1 (110199765): sodium/potassium-transporting ATPase subunit beta-1 [K01540]
* ATP1B4 (110200046): protein ATP1B4 [K01540]
* ENO3 (110194467): beta-enolase isoform X1 [K01689; EC 4.2.1.11]
* ENO1 (110199616): LOW QUALITY PROTEIN: enolase-like [K01689; EC 4.2.1.11]
* 110199627: alpha-enolase-like isoform X1 [K01689; EC 4.2.1.11]
* ENO2 (110213863): gamma-enolase [K01689; EC 4.2.1.11]
* 110215061: LOW QUALITY PROTEIN: alpha-enolase-like [K01689; EC 4.2.1.11]
* FMN2 (110205456): formin 2 [K02184]
* DAAM1 (110208423): LOW QUALITY PROTEIN: disheveled-associated activator of morphogenesis 1 [K04512]
* DAAM2 (110217187): disheveled-associated activator of morphogenesis 2 isoform X1 [K04512]
* THBS2 (110197976): LOW QUALITY PROTEIN: thrombospondin-2 [K04659]
* THBS3 (110211956): thrombospondin-3 isoform X1 [K04659]
* THBS4 (110216602): thrombospondin-4 [K04659]
* COMP (110223419): cartilage oligomeric matrix protein [K04659]
* DCN (110221736): decorin [K04660]
* LAMA1 (110199966): LOW QUALITY PROTEIN: laminin subunit alpha-1 [K05637]
* LAMA2 (110208858): laminin subunit alpha-2 isoform X1 [K05637]
* 110205635: actin, cytoplasmic 1-like [K05692]
* 110214034: LOW QUALITY PROTEIN: actin, cytoplasmic type 5-like [K05692]
* ACTG1 (110218220): actin, cytoplasmic 2 [K05692]
* ACTB (110223114): actin, cytoplasmic 1 [K05692]
* VCL (110221420): vinculin isoform X1 [K05700]
* FN1 (110219415): fibronectin isoform X1 [K05717]
* ITGB1 (110211245): integrin beta-1 isoform X1 [K05719]
* MYL1 (110223301): myosin light chain 1/3, skeletal muscle isoform isoform X1 [K05738]
* DIAPH1 (110220840): protein diaphanous homolog 1 isoform X1 [K05740]
* DIAPH2 (110192316): diaphanous 2 [K05741]
* DIAPH3 (110221692): diaphanous 3 [K05745]
* TNNC1 (110197564): LOW QUALITY PROTEIN: troponin C, slow skeletal and cardiac muscles [K05865]
* SPTAN1 (110193703): spectrin alpha chain, non-erythrocytic 1 isoform X1 [K06114]
* SPTBN4 (110202815): spectrin beta, non-erythrocytic 1/4/5 [K06115]
* SPTBN1 (110215065): spectrin beta, non-erythrocytic 1/4/5 [K06115]
* SPTBN5 (110223639): spectrin beta, non-erythrocytic 1/4/5 [K06115]
* COL1A1 (110215826): collagen alpha-1(I) chain [K06236]
* COL1A2 (110217565): collagen alpha-2(I) chain [K06236]
* COL4A5 (110194741): collagen alpha-5(IV) chain [K06237]
* COL4A2 (110196697): collagen alpha-2(IV) chain [K06237]
* COL4A1 (110196698): collagen alpha-1(IV) chain [K06237]
* COL4A3 (110197222): LOW QUALITY PROTEIN: collagen alpha-3(IV) chain [K06237]
* COL4A4 (110200243): collagen alpha-4(IV) chain [K06237]
* COL6A3 (110198108): collagen alpha-3(VI) chain isoform X1 [K06238]
* COL6A2 (110198828): collagen alpha-2(VI) chain isoform X1 [K06238]
* COL6A1 (110198842): collagen alpha-1(VI) chain [K06238]
* LOC110209064 (110209064): collagen alpha-4(VI) chain-like [K06238]
* COL6A5 (110209065): LOW QUALITY PROTEIN: collagen alpha-5(VI) chain [K06238]
* COL6A6 (110209067): collagen alpha-6(VI) chain isoform X1 [K06238]
* AGRN (110201201): agrin isoform X1 [K06254]
* HSPG2 (110206031): LOW QUALITY PROTEIN: basement membrane-specific heparan sulfate proteoglycan core protein [K06255]
* SDC1 (110194875): syndecan-1 isoform X1 [K06257]
* DAG1 (110216898): dystroglycan isoform X1 [K06265]
* TLN2 (110195740): LOW QUALITY PROTEIN: talin-2 [K06271]
* TLN1 (110201423): LOW QUALITY PROTEIN: talin-1 [K06271]
* ZYX (110216123): zyxin isoform X1 [K06273]
* ITGA2B (110215866): integrin alpha-IIb isoform X1 [K06476]
* ITGA1 (110215414): integrin alpha-1 isoform X1 [K06480]
* ITGA2 (110215432): integrin alpha-2 isoform X1 [K06481]
* ITGA3 (110215841): integrin alpha-3 [K06482]
* ITGA4 (110221680): integrin alpha-4 [K06483]
* ITGA5 (110194038): integrin alpha-5 [K06484]
* ITGA6 (110211575): integrin alpha-6 isoform X1 [K06485]
* ITGAV (110201716): integrin alpha-V [K06487]
* ITGB3 (110215904): integrin beta-3 [K06493]
* ITGB4 (110219298): LOW QUALITY PROTEIN: integrin beta-4 [K06525]
* ITGA7 (110210894): LOW QUALITY PROTEIN: integrin alpha-7 [K06583]
* ITGA8 (110209198): integrin alpha-8 isoform X1 [K06584]
* ITGA9 (110203090): integrin alpha-9 [K06585]
* ITGA10 (110219961): integrin alpha-10 isoform X1 [K06586]
* ITGA11 (110205706): integrin alpha-11 isoform X1 [K06587]
* ITGB5 (110208137): integrin beta-5 [K06588]
* ITGB6 (110220737): integrin beta-6 [K06589]
* ITGB7 (110194074): LOW QUALITY PROTEIN: integrin beta-7 [K06590]
* ITGB8 (110213049): integrin beta-8 isoform X1 [K06591]
* VCAN (110222771): versican core protein [K06793]
* FBN1 (110201328): fibrillin 1 [K06825]
* NID2 (110199859): LOW QUALITY PROTEIN: nidogen-2 [K06826]
* NID1 (110217810): nidogen-1 [K06826]
* DSG2 (110212528): desmoglein-2 isoform X1 [K07597]
* 110212571: LOW QUALITY PROTEIN: desmocollin-2-like [K07601]
* VIM (110194491): LOW QUALITY PROTEIN: vimentin [K07606]
* DES (110219459): desmin [K07610]
* LMNB2 (110223403): lamin-B2 [K07611]
* LMNB1 (110223899): lamin-B1 [K07611]
* BGN (110201549): biglycan [K08118]
* COL9A3 (110205189): collagen alpha-3(IX) chain isoform X1 [K08131]
* COL9A2 (110206299): collagen alpha-2(IX) chain [K08131]
* COL9A1 (110217679): collagen alpha-1(IX) chain [K08131]
* CAPN3 (110223679): calpain-3 [K08573; EC 3.4.22.54]
* ANK2 (110218591): ankyrin-2 [K09255]
* ANK3 (110216377): ankyrin-3 [K09259]
* TPM3 (110211987): tropomyosin alpha-3 chain isoform X1 [K09290]
* CSRP2 (110213197): cysteine and glycine-rich protein 2 [K09377]
* CSRP3 (110218901): cysteine and glycine-rich protein 3 [K09377]
* CSRP1 (110219551): cysteine and glycine-rich protein 1 [K09377]
* JUP (110198453): LOW QUALITY PROTEIN: junction plakoglobin [K10056]
* MYL2 (110196868): myosin regulatory light chain 2, ventricular/cardiac muscle isoform [K10351]
* MYH10 (110194269): LOW QUALITY PROTEIN: myosin-10 [K10352]
* MYH14 (110197743): myosin-14 [K10352]
* MYH9 (110205723): LOW QUALITY PROTEIN: myosin-9 [K10352]
* MYH11 (110218844): myosin-11 isoform X1 [K10352]
* 110195421: actin, alpha skeletal muscle-like [K10354]
* ACTA1 (110217891): actin, alpha skeletal muscle [K10354]
* CAPZA2 (110202943): F-actin-capping protein subunit alpha-2 isoform X1 [K10364]
* CAPZA3 (110213851): F-actin-capping protein subunit alpha-3 [K10364]
* CAPZA1 (110218886): F-actin-capping protein subunit alpha-1 [K10364]
* CAPZB (110198755): F-actin-capping protein subunit beta isoform X1 [K10365]
* DMD (110198777): dystrophin [K10366]
* TMOD2 (110204759): tropomodulin [K10370]
* TMOD3 (110204776): tropomodulin [K10370]
* TMOD1 (110220497): tropomodulin [K10370]
* TMOD4 (110220759): tropomodulin [K10370]
* TNNI1 (110219649): troponin I, slow skeletal muscle [K10371]
* TNNT1 (110220259): troponin T, slow skeletal muscle isoform X1 [K10372]
* TPM1 (110195734): tropomyosin alpha-1 chain isoform X1 [K10373]
* TPM2 (110201444): tropomyosin beta chain isoform X1 [K10374]
* TPM4 (110196120): tropomyosin alpha-4 chain isoform X1 [K10375]
* DSP (110224081): desmoplakin isoform X1 [K10381]
* PLEC (110214424): plectin [K10388]
* TRIM54 (110206402): tripartite motif-containing protein 54 [K10653]
* TRIM55 (110219042): tripartite motif-containing protein 55 [K10654]
* TRIM63 (110206110): tripartite motif-containing protein 63 [K10655; EC 2.3.2.27]
* TNNC2 (110193718): troponin C, skeletal muscle isoform X1 [K12042]
* TNNI2 (110197139): troponin I, fast skeletal muscle isoform X1 [K12043]
* TNNI3 (110220013): troponin I, cardiac muscle [K12044]
* TNNT2 (110219553): LOW QUALITY PROTEIN: troponin T, cardiac muscle [K12045]
* TNNT3 (110197161): troponin T, fast skeletal muscle [K12046]
* ACTC1 (110214160): actin, alpha cardiac muscle 1 [K12314]
* ACTG2 (110222638): actin, gamma-enteric smooth muscle [K12315]
* MYBPC1 (110205640): myosin-binding protein C, slow-type [K12557]
* MYBPC2 (110197916): myosin-binding protein C, fast-type [K12558]
* SGCD (110199726): delta-sarcoglycan [K12563]
* SGCG (110215625): gamma-sarcoglycan isoform X1 [K12564]
* SGCA (110215752): alpha-sarcoglycan isoform X1 [K12565]
* SGCB (110211038): beta-sarcoglycan [K12566]
* TTN (110211623): LOW QUALITY PROTEIN: titin [K12567; EC 2.7.11.1]
* 110211624: LOW QUALITY PROTEIN: muscle M-line assembly protein unc-89-like [K12567; EC 2.7.11.1]
* MYBPC3 (110223922): myosin-binding protein C, cardiac-type isoform X1 [K12568]
* EMD (110200366): emerin [K12569]
* LMNA (110211929): lamin [K12641]
* PKP2 (110200462): LOW QUALITY PROTEIN: plakophilin-2 [K12642]
* MYL3 (110217119): myosin light chain 3 [K12749]
* MYL4 (110215795): myosin light chain 4 isoform X1 [K12750]
* MYL5 (110221051): myosin light chain 5 isoform X1 [K12753]
* MYL7 (110206410): myosin regulatory light chain 2, atrial isoform [K12754]
* MYL9 (110216721): myosin regulatory light polypeptide 9 [K12755]
* MYL11 (110223139): myosin regulatory light chain 2, skeletal muscle isoform isoform X1 [K12758]
* ELN (110221247): elastin [K14211]
* FHL1 (110196502): four and a half LIM domains protein 1 isoform X1 [K14365]
* FHL2 (110209417): four and a half LIM domains protein 2 isoform X1 [K14380]
* SDC2 (110195927): syndecan-2 isoform X1 [K16336]
* SDC3 (110206197): syndecan 3 [K16337]
* SDC4 (110206584): syndecan-4 [K16338]
* THBS1 (110202873): thrombospondin-1 [K16857]
* FBLN1 (110201619): fibulin-1 isoform X1 [K17307]
* FBLN2 (110204972): fibulin-2 isoform X1 [K17307]
* OBSCN (110216901): obscurin-RhoGEF [K17531; EC 2.7.11.1]
* MYH7 (110193568): myosin-7 [K17751]
* MYH6 (110193748): myosin-6 [K17751]
* NEB (110196902): LOW QUALITY PROTEIN: nebulin [K18267]
* SYNE1 (110208557): LOW QUALITY PROTEIN: nesprin-1 [K19326]
* SYNE2 (110208501): LOW QUALITY PROTEIN: nesprin-2 [K19346]
* 110194211: SUN domain-containing protein 2-like [K19347]
* 110199424: LOW QUALITY PROTEIN: SUN domain-containing protein 2-like [K19347]
* 110201567: SUN domain-containing protein 2-like [K19347]
* SUN1 (110201577): SUN domain-containing protein 1 isoform X1 [K19347]
* 110203563: SUN domain-containing protein 2-like [K19347]
* 110203726: LOW QUALITY PROTEIN: SUN domain-containing protein 2-like [K19347]
* 110203894: SUN domain-containing protein 2-like [K19347]
* 110203934: LOW QUALITY PROTEIN: SUN domain-containing protein 2-like [K19347]
* 110204074: LOW QUALITY PROTEIN: SUN domain-containing protein 2-like [K19347]
* 110204076: SUN domain-containing protein 2-like [K19347]
* 110204105: SUN domain-containing protein 2-like [K19347]
* 110204133: LOW QUALITY PROTEIN: SUN domain-containing protein 2-like [K19347]
* 110204188: SUN domain-containing protein 2-like [K19347]
* 110204215: LOW QUALITY PROTEIN: SUN domain-containing protein 2-like [K19347]
* 110204270: SUN domain-containing protein 2-like [K19347]
* 110204286: LOW QUALITY PROTEIN: SUN domain-containing protein 2-like [K19347]
* SUN2 (110205791): SUN domain-containing protein 2 [K19347]
* 110210890: SUN domain-containing protein 2-like [K19347]
* 110211121: LOW QUALITY PROTEIN: SUN domain-containing protein 2-like [K19347]
* LBR (110205526): lamin-B receptor [K19532; EC 1.3.1.70]
* 110208733: LOW QUALITY PROTEIN: lamin-B receptor-like [K19532; EC 1.3.1.70]
* COL3A1 (110213267): collagen type III alpha [K19720]
* COL27A1 (110193702): collagen type V/XI/XXIV/XXVII, alpha [K19721]
* COL11A2 (110199398): collagen type V/XI/XXIV/XXVII, alpha [K19721]
* COL5A1 (110205362): collagen type V/XI/XXIV/XXVII, alpha [K19721]
* COL24A1 (110209951): collagen type V/XI/XXIV/XXVII, alpha [K19721]
* COL5A2 (110213279): collagen type V/XI/XXIV/XXVII, alpha [K19721]
* COL5A3 (110214336): collagen type V/XI/XXIV/XXVII, alpha [K19721]
* COL11A1 (110217668): collagen type V/XI/XXIV/XXVII, alpha [K19721]
* LDB3 (110214006): LIM domain-binding protein 3 isoform X1 [K19867]
* PDLIM7 (110216757): PDZ and LIM domain protein 7 isoform X1 [K19867]
* PDLIM5 (110223038): LOW QUALITY PROTEIN: PDZ and LIM domain protein 5 [K19867]
* MYOT (110220790): myotilin [K19875]
* TCAP (110215792): telethonin [K19879]
* ACTN3 (110195404): alpha-actinin-3 isoform X1 [K21073]
* ACTN2 (110217873): alpha-actinin-2 isoform X1 [K21073]
* ANKRD1 (110192792): ankyrin repeat domain-containing protein 1 [K21433]
* ANKRD2 (110215523): ankyrin repeat domain-containing protein 2 [K21434]
* ANKRD23 (110206701): ankyrin repeat domain-containing protein 23 [K21438]
* SYNE3 (110220891): LOW QUALITY PROTEIN: nesprin-3 [K21761]
* MYPN (110216358): myopalladin [K22028]
* LMOD2 (110194204): leiomodin [K22030]
* LMOD1 (110219571): leiomodin [K22030]
* LMOD3 (110222534): leiomodin [K22030]
* SSPN (110193374): sarcospan [K22194]
* FBN3 (110202142): fibrillin 2/3 [K23342]
* PDLIM2 (110200428): PDZ and LIM domain protein 2 [K23353]
* PDLIM4 (110211703): PDZ and LIM domain protein 4 isoform X1 [K23353]
* PDLIM1 (110215415): PDZ and LIM domain protein 1 [K23353]
* PDLIM3 (110222583): PDZ and LIM domain protein 3 isoform X1 [K23353]
* SPTBN2 (110195354): spectrin beta, non-erythrocytic 2 [K23932]
* FMNL3 (110193972): formic-like protein [K23957]
* FMNL2 (110196874): formic-like protein [K23957]
* FMNL1 (110215692): formic-like protein [K23957]
* LOC110203045 (110203045): inverted formin-2 [K23958]
* LOC110203046 (110203046): inverted formin-2 [K23958]
* SNTA1 (110216808): alpha-1-syntrophin isoform X1 [K24063]
* SNTB1 (110193274): beta-1-syntrophin [K24064]
* SNTB2 (110210261): beta-2-syntrophin [K24064]
* SYNPO2 (110222965): synaptopodin-2 isoform X1 [K24066]
* 110193868: myosin-2 [K24220]
* 110193869: myosin-4 isoform X1 [K24220]
* 110193870: myosin-8 isoform X1 [K24220]
* 110193871: myosin-1 isoform X1 [K24220]
* 110193899: myosin-3 isoform X1 [K24220]
* 110193917: myosin-13 [K24220]
* MYH7B (110216803): myosin-7B isoform X1 [K24220]
* FHL3 (110206329): four and a half LIM domains protein 3 isoform X1 [K24414]
* NRAP (110209522): nebulin-related-anchoring protein isoform X1 [K24421]
* MYBPH (110219636): myosin-binding protein H [K24494]
* MYOM1 (110197086): LOW QUALITY PROTEIN: myomesin-1 [K24495]
* MYOM2 (110198616): LOW QUALITY PROTEIN: myomesin-2 [K24495]
* MYOM3 (110206072): myomesin-3 [K24495]
* NEBL (110194495): nebulette [K25865]
* DTNA (110212517): dystrobrevin alpha isoform X1 [K26998]
* SGCE (110217631): epsilon-sarcoglycan isoform X1 [K27061]
* SGCZ (110203138): zeta-sarcoglycan isoform X1 [K27062]
* XIRP1 (110197048): xin actin-binding repeat-containing protein [K27381]
* XIRP2 (110211529): xin actin-binding repeat-containing protein [K27381]
* CKM (110203641): creatine kinase M-type isoform X1 [K27382; EC 2.7.3.2]
* FLNC (110219227): filamin-C [K27393]
* TMEM43 (110204915): transmembrane protein 43 [K27488]

This pathway is Cytoskeleton in muscle cells - Phascolarctos cinereus (koala).
KEGG pathway pcw04820
Class: Cellular Processes > Cell motility
